Amino acids and related molecules in Methylomonas methanica MC09
Subsystem of EMBL GEMs Methylomonas methanica MC09, a genome-scale metabolic model of Methylomonas methanica MC09. It holds 3 reactions and 1 gene.
The model file names no subsystems; reactions are grouped by the subsystem or pathway that their identifiers have in BiGG, VMH, KEGG or MetaCyc, so a group may be only a fragment of its pathway.

reaction | equation | compartment | EC | gene rule | PMID
Histidinol phosphate transaminase | L-Glutamate + 3-(Imidazol-4-yl)-2-oxopropyl phosphate → 2-Oxoglutarate + H+ + L-Histidinol phosphate | cytosol | 2.6.1.9 | WP_013818546.1 | -
5 deoxyribos 5 ylhomocysteinase | H2O + S-Ribosyl-L-homocysteine → L-Homocysteine + D-Ribose | cytosol | 4.4.1.21 | - | -
O succinylhomoserine lyase  methanethiol | O-Succinyl-L-homoserine + Methanethiol → H+ + L-Methionine + Succinate | cytosol | 4.2.99.9 | - | -